1945581.3 (emmamglass/ProbioticsAndWomensHealth): Nicotinate and nicotinamide metabolism
Organism: Chryseobacterium mucoviscidosis
17 reactions and 21 genes.
The model file names no subsystems; reactions are grouped by the subsystem or pathway that their identifiers have in BiGG, VMH, KEGG or MetaCyc, so a group may be only a fragment of its pathway.
Gene identifiers with a prefix, such as chry:CEY12_14835, appear to be sequence matches in KEGG and can belong to other species.

reaction | equation | compartment | EC | gene rule | PMID
rxn38696_c: Rxnbwi-19.X | ATP + NAD <=> NADP + ADP + H+ | cytosol | 2.7.1.23 | chry:CEY12_14835 or pcay:FRD00_27810 | -
rxn38181_c: NAD diphosphatase | H2O + NAD => AMP + 2 H+ + Nicotinamide ribonucleotide | cytosol | 3.6.1.22, 3.6.1.9 | cih:ATE47_18330 | -
rxn01669_c: Nicotinamide-D-ribonucleotide amidohydrolase | Nicotinamide ribonucleotide + H2O <=> Nicotinate ribonucleotide + NH3 | cytosol | 3.5.1.42 | csha:EG350_06390 or cih:ATE47_07255 | -
rxn02400_c: Nicotinate D-ribonucleotide phosphohydrolase | H2O + Nicotinate ribonucleotide => Nicotinate D-ribonucleoside + Phosphate | cytosol | 3.1.3.5 | rai:RA0C_0648 or spsc:E2P86_04060 or cjt:EG359_18980 or csha:EG350_00245 | -
rxn01647_c: Nicotinate D-ribonucleoside:orthophosphate ribosyltransferase | Nicotinate D-ribonucleoside + Phosphate <=> Niacin + H+ + Ribose 1-phosphate | cytosol | 2.4.2.1 | cih:ATE47_13015 or cgn:OK18_11735 | -
rxn31946_c: Nicotinate Phosphoribosyltransferase | PPi + Nicotinate ribonucleotide <=> PRPP + Niacin | cytosol | 2.4.2.11 | aaxa:NCTC10138_01451 or csha:EG350_18295 | -
rxn20663_c: Nicotinate Mononucleotide Pyrophosphorylase (Carboxylating) | H+ + PRPP + Quinolinate => CO2 + PPi + Nicotinate ribonucleotide | cytosol | 2.4.2.19 | - | -
rxn35310_c: Atp:Nicotinamide-Nucleotide Adenylyltransferase, Nucleus | ATP + Nicotinate ribonucleotide => Deamido-NAD + PPi | cytosol | 2.7.7.1, 2.7.7.18 | cih:ATE47_14780 or bagr:BA6348_21110 or vbc:C5Q97_19795 | -
rxn02154_c: Deamino-NAD+ nucleotidohydrolase | H2O + Deamido-NAD <=> AMP + 2 H+ + Nicotinate ribonucleotide | cytosol | 3.6.1.22, 3.6.1.9 | cih:ATE47_18330 | -
rxn32216_c: Nad(+) Synthetase | ATP + NH3 + Deamido-NAD => NAD + PPi + AMP + 2 H+ | cytosol | 6.3.1.5, 6.3.5.1 | cih:ATE47_10780 | -
rxn38280_c: Nicotinamidase | H2O + Nicotinamide <=> NH3 + Niacin | cytosol | 3.5.1.19, 3.5.1.4 | cih:ATE47_07180 | -
rxn01646_c: N-Ribosylnicotinamide:orthophosphate ribosyltransferase | Phosphate + N-Ribosylnicotinamide <=> Nicotinamide + H+ + Ribose 1-phosphate | cytosol | 2.4.2.1 | cih:ATE47_13015 or cgn:OK18_11735 | -
rxn30860_c: Nicotinamide ribonucleotide phosphohydrolase | H2O + Nicotinamide ribonucleotide <=> N-Ribosylnicotinamide + Phosphate | cytosol | 3.1.3.5 | rai:RA0C_0648 or spsc:E2P86_04060 or cjt:EG359_18980 or csha:EG350_00245 | -
rxn01671_c: ATP:N-ribosylnicotinamide 5'-phosphotransferase | ATP + N-Ribosylnicotinamide <=> ADP + H+ + Nicotinamide ribonucleotide | cytosol | 2.7.1.22 | bagr:BA6348_21110 | -
rxn35311_c: Atp:Nicotinamide-Nucleotide Adenylyltransferase, Nucleus | ATP + Nicotinamide ribonucleotide <=> NAD + PPi | cytosol | 2.7.7.1, 2.7.7.18 | cih:ATE47_14780 or bagr:BA6348_21110 or vbc:C5Q97_19795 | -
rxn20003_c: L-Aspartate Oxidase | O2 + L-Aspartate => H2O2 + Iminoaspartate | cytosol | 1.4.3.16 | cih:ATE47_15755 | -
rxn20661_c: Quinolinate Synthase | Glycerone-phosphate + Iminoaspartate => Phosphate + Quinolinate + 2 H2O + H+ | cytosol | 2.5.1.72 | saga:M5M_19155 or csha:EG350_03865 | -

Genes: saga:M5M_19155, csha:EG350_03865, csha:EG350_06390, cih:ATE47_07255, chry:CEY12_14835, pcay:FRD00_27810, rai:RA0C_0648, spsc:E2P86_04060, cjt:EG359_18980, csha:EG350_00245, cih:ATE47_14780, bagr:BA6348_21110, vbc:C5Q97_19795, cih:ATE47_13015, cgn:OK18_11735, cih:ATE47_18330, aaxa:NCTC10138_01451, csha:EG350_18295, cih:ATE47_10780, cih:ATE47_15755, cih:ATE47_07180